Organism: Mus musculus (translated from human by orthology)
Evidence: text mining, prediction, high-throughput screens or automatic expansion of pathway diagrams; not curated as such by hand

Text-mined or predicted regulation:
1. Gfi1 induces transcription of [this gene product] [ExTRI; PMID 17646546]
2. Hoxa10 (Homeobox protein Hox-A10) induces transcription of [this gene product] [ExTRI; PMID 21454682]
3. Transcription factors without a cited paper, each regulates transcription of [this gene product]: Cebpa, Foxa1 [HOCOMOCO, JASPAR, PAZAR, DoRothEA confidence C]; Ctcf, E2f1, E2f4 [PAZAR, DoRothEA confidence D]; Fos [JASPAR, PAZAR, DoRothEA confidence C]; Glyr1, Hoxa9, Nr2c2, Stat5b [ReMap, DoRothEA confidence D]

Target: Arih2
Identifier: Q9Z1K6
Protein name: E3 ubiquitin-protein ligase ARIH2